Organism: Daucus carota
Source: MapMan bin assignment (PLAZA 5.0)

Genes assigned to this bin (1):
- DCAR_009957

MapMan bin: RNA processing > organelle machinery > RNA modification > C-to-U RNA editing > PPR-type RNA editing factor activities > RNA editing factor (DYW7)
Identifier: 16.11.3.3.4.32
Parent bin: RNA processing > organelle machinery > RNA modification > C-to-U RNA editing > PPR-type RNA editing factor activities
